Guanine degradation in Spiribacter aquaticus

Class: Purine metabolism. Proteins placed by automatic annotation (unreviewed entries).

Sub-pathway: xanthine from guanine
Step 1 of 1: guanine deaminase (EC 3.5.4.3). Genes: guaD (FPL11_01865, A0A557RMZ2)
  guanine + H2O + H(+) = xanthine + NH4(+) [RHEA:14665]
